Exchange and demand reactions in Marinagarivorans algicola Z1
Subsystem of EMBL GEMs Marinagarivorans algicola Z1, a genome-scale metabolic model of Marinagarivorans algicola Z1. It holds 131 reactions.

Boundary reactions, extracellular space, both ways: (S)-Propane-1,2-diol; H2O; 2',3'-Cyclic AMP; 2',3'-Cyclic CMP; 2',3'-Cyclic GMP; 2',3'-Cyclic UMP; H+; Bicarbonate; 2-Phosphoglycolate; L-Leucine; 4-Hydroxybenzaldehyde; L-Alanine; Chloride; Dextrin; Starch; L-Arabinose; Acetaldehyde; Acetate; Phosphate; Adenosine; Ammonium; L-Asparagine; D-Alanine; L-Serine; L-Threonine; L-Arginine; D Arabinose; Fe3+; L-Lysine; Ornithine; Arsenite; Arsenate; Potassium; L-Proline; Methanol; Butyrate (n-C4:0); Benzaldehyde; Benzoate; Calcium; Citrate; Magnesium; Mn2+; Co2+; Zinc; Formate; Cold adapted KDO(2)-lipid (A); CO2; Core oligosaccharide lipid A; Cu2+; O2; L-Glutamate; Cytidine; Decanoate (n-C10:0); Dodecanoate (n-C12:0); Deoxyribose; Hexadecanoate (n-C16:0); Hexadecenoate (n-C16:1); Octadecanoate (n-C18:0); Octadecenoate (n-C18:1); Tetradecanoate (n-C14:0); Ethanol; H2; Fe2+; Enterochelin; Fe-enterobactin; D-Fructose; Sn-Glycero-3-phosphoethanolamine; D-Galactose; Galactomannan(n=4 repeat units mannose, alpha-1,4 man); Galactomannan (n=600 repeat units mannose, alpha-1,4 man); Galactomannan(n=6 repeat units mannose, alpha-1,4 man); D-Glucuronate; Beta-1,3/1,4-glucan (Barley, n=6, Glc beta1->3,4 Glc); Beta-1,3/1,4-glucan (Barley, n=4, Glc beta1->3,4 Glc); Glycerol; Guanosine; Guanine; Hydrogen sulfide; Protoheme; 4-Hydroxyphenylacetate; Hypoxanthine; Taurine; Isobutyrate; L-Isoleucine; Myo-Inositol; KDO(2)-lipid IV(A); Lactose; KDO(2)-lipid (A); L-Lactate; Laminaribiose; Laminarin (n=30 repeat units, beta -1,3 glc); Maltoheptaose; Molybdate; Undecaprenyl diphosphate; Nitrite; Nitrate; Nitric oxide; Uridine; (O16 antigen)x4 core oligosaccharide lipid A; Octanoate (n-C8:0); Propionate (n-C3:0); L-Prolinylglycine; Pyruvate; Sulfate; Urate; L-Valine; Spermidine; Salmochelin-S4-Fe-III; Salmochelin-S4; D-Sorbitol; Sulfite; Sulfur; Sucrose; Trimethylamine; Trimethylamine N-oxide; Toluene; Trehalose; Thiosulfate; Tetradecenoate (n-C14:1); Undecaprenyl phosphate; Xylan (12 backbone units, 3 glcur side chain); Xylan (4 backbone units, 1 glcur side chain); Xylan (8 backbone units, 2 glcur side chain); Xylotriose; Xylobiose.

Boundary reactions, cytosol, leaves the system: 2-Octaprenyl-6-hydroxyphenol; 4-Hydroxy-benzyl alcohol; 5'-deoxyribose; Bis-molybdopterin guanine dinucleotide; Lipoate (protein bound); Siroheme.